A KEGG organism pathway
Organism: Shewanella youngdeokensis (Prokaryotes > Bacteria > other Gammaproteobacteria > Shewanella)
The steps and any description are KEGG's general ones. This genome's genes are matched to them by orthology.
Only part of this genome's gene assignments is listed here.

## Reactions
* 3-Hydroxy-3-(4-methylpent-3-en-1-yl)glutaryl-CoA => 7-Methyl-3-oxo-6-octenoyl-CoA. 3-Hydroxy-3-(4-methylpent-3-en-1-yl)glutaryl-CoA <=> 7-Methyl-3-oxo-6-octenoyl-CoA + Acetate (R08090, EC 4.1.3.4). Catalysed by hydroxymethylglutaryl-CoA lyase: RGE70_12700.
* 7-Methyl-3-oxo-6-octenoyl-CoA => 5-Methylhex-4-enoyl-CoA. 7-Methyl-3-oxo-6-octenoyl-CoA + CoA <=> 5-Methylhex-4-enoyl-CoA + Acetyl-CoA (R08091, EC 2.3.1.16). Catalysed by acetyl-CoA acyltransferase: fadA (RGE70_00060).
* (2E)-5-Methylhexa-2,4-dienoyl-CoA => 3-Hydroxy-5-methylhex-4-enoyl-CoA. (2E)-5-Methylhexa-2,4-dienoyl-CoA + H2O <=> 3-Hydroxy-5-methylhex-4-enoyl-CoA (R08093, EC 4.2.1.17). Catalysed by 3-hydroxyacyl-CoA dehydrogenase / enoyl-CoA hydratase / 3-hydroxybutyryl-CoA epimerase: fadJ (RGE70_11850); 3-hydroxyacyl-CoA dehydrogenase / enoyl-CoA hydratase / 3-hydroxybutyryl-CoA epimerase / enoyl-CoA isomerase: fadB (RGE70_00065).
* 3-Hydroxy-5-methylhex-4-enoyl-CoA => 5-Methyl-3-oxo-4-hexenoyl-CoA. 3-Hydroxy-5-methylhex-4-enoyl-CoA + NAD+ <=> 5-Methyl-3-oxo-4-hexenoyl-CoA + NADH + H+ (R08094, EC 1.1.1.35). Catalysed by 3-hydroxyacyl-CoA dehydrogenase / enoyl-CoA hydratase / 3-hydroxybutyryl-CoA epimerase: fadJ; 3-hydroxyacyl-CoA dehydrogenase / enoyl-CoA hydratase / 3-hydroxybutyryl-CoA epimerase / enoyl-CoA isomerase: fadB.
* 5-Methyl-3-oxo-4-hexenoyl-CoA => 3-Methylcrotonyl-CoA. 5-Methyl-3-oxo-4-hexenoyl-CoA + CoA <=> 3-Methylcrotonyl-CoA + Acetyl-CoA (R08095, EC 2.3.1.16). Catalysed by acetyl-CoA acyltransferase: fadA.
* cis-2-Methyl-5-isopropylhexa-2,5-dienoyl-CoA => 3-Hydroxy-2,6-dimethyl-5-methylene-heptanoyl-CoA. cis-2-Methyl-5-isopropylhexa-2,5-dienoyl-CoA + H2O <=> 3-Hydroxy-2,6-dimethyl-5-methylene-heptanoyl-CoA (R06411, EC 4.2.1.17). Catalysed by 3-hydroxyacyl-CoA dehydrogenase / enoyl-CoA hydratase / 3-hydroxybutyryl-CoA epimerase: fadJ; 3-hydroxyacyl-CoA dehydrogenase / enoyl-CoA hydratase / 3-hydroxybutyryl-CoA epimerase / enoyl-CoA isomerase: fadB.
* trans-2-Methyl-5-isopropylhexa-2,5-dienoyl-CoA => 3-Hydroxy-2,6-dimethyl-5-methylene-heptanoyl-CoA. trans-2-Methyl-5-isopropylhexa-2,5-dienoyl-CoA + H2O <=> 3-Hydroxy-2,6-dimethyl-5-methylene-heptanoyl-CoA (R06412, EC 4.2.1.17). Catalysed by 3-hydroxyacyl-CoA dehydrogenase / enoyl-CoA hydratase / 3-hydroxybutyryl-CoA epimerase: fadJ; 3-hydroxyacyl-CoA dehydrogenase / enoyl-CoA hydratase / 3-hydroxybutyryl-CoA epimerase / enoyl-CoA isomerase: fadB.

Name of this pathway: Pinene, camphor and geraniol degradation - Shewanella youngdeokensis
KEGG pathway syou00907
Class: Metabolism > Metabolism of terpenoids and polyketides
